Target: Golm2
Organism: Mus musculus (translated from human by orthology)
Evidence: text mining, prediction, high-throughput screens or automatic expansion of pathway diagrams; not curated as such by hand
Identifier: Q6P2L7
Protein name: Protein GOLM2

Text-mined or predicted regulation:
1. Transcription factors without a cited paper, each regulates transcription of Golm2: Bach1, Irf4, Rfx1 [ReMap, DoRothEA confidence D]; Brca1, Elk4, Jund, Zbtb33 [ENCODE-proximal]; Cebpa, Ctcf, Egr1, Fos, Hnf4a, Sox2, Stat1, Tfap2c [PAZAR, DoRothEA confidence D]; Ets1 [ARACNe-GTEx, PAZAR, DoRothEA confidence D]; Zzz3 [ENCODE-proximal, ReMap, DoRothEA confidence D]